Peptidoglycan biosynthesis in Prevotella amnii DNF00058

Class: Cell wall biogenesis. Proteins placed by automatic annotation (unreviewed entries).

Member: D-alanine--D-alanine ligase (EC 6.3.2.4). Genes: ddl (HMPREF9302_02145, A0A096CDG3)
  2 D-alanine + ATP = D-alanyl-D-alanine + ADP + phosphate + H(+) [RHEA:11224]
Member: UDP-N-acetylmuramate dehydrogenase (EC 1.3.1.98). Genes: murB (HMPREF9302_07450, A0A096C949)
  UDP-N-acetyl-alpha-D-muramate + NADP(+) = UDP-N-acetyl-3-O-(1-carboxyvinyl)-alpha-D-glucosamine + NADPH + H(+) [RHEA:12248]
Member: glutamate racemase (EC 5.1.1.3). Genes: murI (HMPREF9302_07025, A0A096D1W9)
  L-glutamate = D-glutamate [RHEA:12813]
Member: UDP-N-acetylmuramoyl-L-alanine--D-glutamate ligase (EC 6.3.2.9). Genes: murD (HMPREF9302_00270, A0A096B2V5)
  UDP-N-acetyl-alpha-D-muramoyl-L-alanine + D-glutamate + ATP = UDP-N-acetyl-alpha-D-muramoyl-L-alanyl-D-glutamate + ADP + phosphate + H(+) [RHEA:16429]
Member: UDP-N-acetylglucosamine 1-carboxyvinyltransferase (EC 2.5.1.7). Genes: murA (HMPREF9302_00410, A0A096B211)
  phosphoenolpyruvate + UDP-N-acetyl-alpha-D-glucosamine = UDP-N-acetyl-3-O-(1-carboxyvinyl)-alpha-D-glucosamine + phosphate [RHEA:18681]
Member: UDP-N-acetylmuramate--L-alanine ligase (EC 6.3.2.8). Genes: HMPREF9302_00285 (A0A096B1Z4)
  UDP-N-acetyl-alpha-D-muramate + L-alanine + ATP = UDP-N-acetyl-alpha-D-muramoyl-L-alanine + ADP + phosphate + H(+) [RHEA:23372]
Member: UDP-N-acetylmuramoyl-L-alanyl-D-glutamate--2,6-diaminopimelate ligase (EC 6.3.2.13). Genes: murE (HMPREF9302_00260, A0A096B1Y9)
  UDP-N-acetyl-alpha-D-muramoyl-L-alanyl-D-glutamate + meso-2,6-diaminopimelate + ATP = UDP-N-acetyl-alpha-D-muramoyl-L-alanyl-gamma-D-glutamyl-meso-2,6-diaminopimelate + ADP + phosphate + H(+) [RHEA:23676]
Member: peptidoglycan glycosyltransferase (EC 2.4.99.28). Genes: mtgA (HMPREF9302_04850, A0A096D3U1)
  [GlcNAc-(1->4)-Mur2Ac(oyl-L-Ala-gamma-D-Glu-L-Lys-D-Ala-D-Ala)](n)-di-trans,octa-cis-undecaprenyl diphosphate + beta-D-GlcNAc-(1->4)-Mur2Ac(oyl-L-Ala-gamma-D-Glu-L-Lys-D-Ala-D-Ala)-di-trans,octa-cis-undecaprenyl diphosphate = [GlcNAc-(1->4)-Mur2Ac(oyl-L-Ala-gamma-D-Glu-L-Lys-D-Ala-D-Ala)](n+1)-di-trans,octa-cis-undecaprenyl diphosphate + di-trans,octa-cis-undecaprenyl diphosphate + H(+) [RHEA:23708]
Member: UDP-N-acetylmuramoyl-tripeptide--D-alanyl-D-alanine ligase (EC 6.3.2.10). Genes: murF (HMPREF9302_06480, A0A096D2F9)
  D-alanyl-D-alanine + UDP-N-acetyl-alpha-D-muramoyl-L-alanyl-gamma-D-glutamyl-meso-2,6-diaminopimelate + ATP = UDP-N-acetyl-alpha-D-muramoyl-L-alanyl-gamma-D-glutamyl-meso-2,6-diaminopimeloyl-D-alanyl-D-alanine + ADP + phosphate + H(+) [RHEA:28374]
Member: phospho-N-acetylmuramoyl-pentapeptide-transferase (EC 2.7.8.13). Genes: mraY (HMPREF9302_00265, A0A096D756)
  UDP-N-acetyl-alpha-D-muramoyl-L-alanyl-gamma-D-glutamyl-meso-2,6-diaminopimeloyl-D-alanyl-D-alanine + di-trans,octa-cis-undecaprenyl phosphate = di-trans,octa-cis-undecaprenyl diphospho-N-acetyl-alpha-D-muramoyl-L-alanyl-D-glutamyl-meso-2,6-diaminopimeloyl-D-alanyl-D-alanine + UMP [RHEA:28386]
Member: undecaprenyldiphospho-muramoylpentapeptide beta-N-acetylglucosaminyltransferase (EC 2.4.1.227). Genes: murG (HMPREF9302_00280, A0A096CEN6)
  di-trans,octa-cis-undecaprenyl diphospho-N-acetyl-alpha-D-muramoyl-L-alanyl-D-glutamyl-meso-2,6-diaminopimeloyl-D-alanyl-D-alanine + UDP-N-acetyl-alpha-D-glucosamine = di-trans,octa-cis-undecaprenyl diphospho-[N-acetyl-alpha-D-glucosaminyl-(1->4)]-N-acetyl-alpha-D-muramoyl-L-alanyl-D-glutamyl-meso-2,6-diaminopimeloyl-D-alanyl-D-alanine + UDP + H(+) [RHEA:31227]
